Pathway: Phosphatidylinositol signaling system - Botrytis cinerea (gray mold)
KEGG pathway bfu04070
Organism: Botrytis cinerea (gray mold) (Eukaryotes > Fungi > Ascomycetes > Leotiomycetes)
Genes are placed on KEGG's reference pathway by orthology. The organism may not use every step.
Class: Environmental Information Processing > Signal transduction

Reactions:
- 1D-myo-Inositol 3-phosphate => myo-Inositol. 1D-myo-Inositol 3-phosphate + H2O <=> myo-Inositol + Orthophosphate (R01187, EC 3.1.3.25). Catalysed by myo-inositol-1(or 4)-monophosphatase: BCIN_06g00800, BCIN_06g04900.
- myo-Inositol + CDP-diacylglycerol => 1-Phosphatidyl-D-myo-inositol. CDP-diacylglycerol + myo-Inositol <=> CMP + 1-Phosphatidyl-D-myo-inositol (R01802, EC 2.7.8.11). Catalysed by CDP-diacylglycerol--inositol 3-phosphatidyltransferase: Bcpis1 (BCIN_05g01110).
- 1-Phosphatidyl-D-myo-inositol => 1,2-Diacyl-sn-glycerol + Inositol 1-phosphate. 1-Phosphatidyl-D-myo-inositol + H2O <=> Inositol 1-phosphate + 1,2-Diacyl-sn-glycerol (R03332, EC 3.1.4.11). Catalysed by phosphatidylinositol phospholipase C, delta: Bcplc1 (BCIN_05g02840).
- Inositol 1-phosphate => myo-Inositol. Inositol 1-phosphate + H2O <=> myo-Inositol + Orthophosphate (R01185, EC 3.1.3.25). Catalysed by myo-inositol-1(or 4)-monophosphatase: BCIN_06g00800, BCIN_06g04900.
- Phosphatidate => CDP-diacylglycerol. CTP + Phosphatidate <=> Diphosphate + CDP-diacylglycerol (R01799, EC 2.7.7.41). Catalysed by phosphatidate cytidylyltransferase: Bccds1 (BCIN_12g02340).
- 1-Phosphatidyl-D-myo-inositol => 1-Phosphatidyl-1D-myo-inositol 4-phosphate. ATP + 1-Phosphatidyl-D-myo-inositol <=> ADP + 1-Phosphatidyl-1D-myo-inositol 4-phosphate (R03361, EC 2.7.1.67). Catalysed by phosphatidylinositol 4-kinase A: Bcstt4 (BCIN_01g09500); phosphatidylinositol 4-kinase type 2: Bclsb6 (BCIN_07g01510); phosphatidylinositol 4-kinase B: Bcpik1 (BCIN_07g05920).
- 1-Phosphatidyl-1D-myo-inositol 4-phosphate => 1-Phosphatidyl-D-myo-inositol 4,5-bisphosphate. ATP + 1-Phosphatidyl-1D-myo-inositol 4-phosphate <=> ADP + 1-Phosphatidyl-D-myo-inositol 4,5-bisphosphate (R03469, EC 2.7.1.68). Catalysed by 1-phosphatidylinositol-4-phosphate 5-kinase: Bcmss4 (BCIN_02g04880).
- 1-Phosphatidyl-D-myo-inositol 4,5-bisphosphate => D-myo-Inositol 1,4,5-trisphosphate + 1,2-Diacyl-sn-glycerol. 1-Phosphatidyl-D-myo-inositol 4,5-bisphosphate + H2O <=> D-myo-Inositol 1,4,5-trisphosphate + 1,2-Diacyl-sn-glycerol (R03435, EC 3.1.4.11). Catalysed by phosphatidylinositol phospholipase C, delta: Bcplc1.
- myo-Inositol 4-phosphate => myo-Inositol. myo-Inositol 4-phosphate + H2O <=> myo-Inositol + Orthophosphate (R01186, EC 3.1.3.25). Catalysed by myo-inositol-1(or 4)-monophosphatase: BCIN_06g00800, BCIN_06g04900.
- 1D-myo-Inositol 1,3,4,6-tetrakisphosphate => 1D-myo-Inositol 1,3,4,5,6-pentakisphosphate. ATP + 1D-myo-Inositol 1,3,4,6-tetrakisphosphate <=> ADP + 1D-myo-Inositol 1,3,4,5,6-pentakisphosphate (R03478, EC 2.7.1.140). Catalysed by inositol-polyphosphate multikinase: BCIN_12g03620.
- 1D-myo-Inositol 1,3,4,5,6-pentakisphosphate => Phytic acid. Phytic acid + ADP <=> 1D-myo-Inositol 1,3,4,5,6-pentakisphosphate + ATP (R05202, EC 2.7.1.158). Catalysed by inositol-pentakisphosphate 2-kinase: BCIN_07g05240.
- Phytic acid => 1-Diphosinositol pentakisphosphate. ATP + Phytic acid <=> ADP + 1-Diphosinositol pentakisphosphate (R05799, EC 2.7.4.24). Catalysed by inositol-hexakisphosphate/diphosphoinositol-pentakisphosphate 1-kinase: Bcvip1 (BCIN_06g05030).
- 1-Diphosinositol pentakisphosphate => 1D-myo-Inositol 1,5-bis(diphosphate) 2,3,4,6-tetrakisphosphate. ATP + 1-Diphosinositol pentakisphosphate <=> ADP + 1D-myo-Inositol 1,5-bis(diphosphate) 2,3,4,6-tetrakisphosphate (R10548, EC 2.7.4.21). Catalysed by inositol-hexakisphosphate 5-kinase: Bckcs1 (BCIN_13g03840).
- Phytic acid => 5-PP-InsP5. ATP + Phytic acid <=> ADP + 5-PP-InsP5 (R09087, EC 2.7.4.21). Catalysed by inositol-hexakisphosphate 5-kinase: Bckcs1.
- 5-PP-InsP5 => 1D-myo-Inositol 1,5-bis(diphosphate) 2,3,4,6-tetrakisphosphate. ATP + 5-PP-InsP5 <=> ADP + 1D-myo-Inositol 1,5-bis(diphosphate) 2,3,4,6-tetrakisphosphate (R08964, EC 2.7.4.24). Catalysed by inositol-hexakisphosphate/diphosphoinositol-pentakisphosphate 1-kinase: Bcvip1.
- 1D-myo-Inositol 1,3,4,5-tetrakisphosphate => 1D-myo-Inositol 1,3,4,5,6-pentakisphosphate. ATP + 1D-myo-Inositol 1,3,4,5-tetrakisphosphate <=> ADP + 1D-myo-Inositol 1,3,4,5,6-pentakisphosphate (R10953, EC 2.7.1.151). Catalysed by inositol-polyphosphate multikinase: BCIN_12g03620.
- D-myo-Inositol 1,4,5-trisphosphate => 1D-myo-Inositol 1,4,5,6-tetrakisphosphate. ATP + D-myo-Inositol 1,4,5-trisphosphate <=> ADP + 1D-myo-Inositol 1,4,5,6-tetrakisphosphate (R05800, EC 2.7.1.151). Catalysed by inositol-polyphosphate multikinase: BCIN_12g03620.
- 1D-myo-Inositol 1,4,5,6-tetrakisphosphate => 1D-myo-Inositol 1,3,4,5,6-pentakisphosphate. ATP + 1D-myo-Inositol 1,4,5,6-tetrakisphosphate <=> ADP + 1D-myo-Inositol 1,3,4,5,6-pentakisphosphate (R05801, EC 2.7.1.151). Catalysed by inositol-polyphosphate multikinase: BCIN_12g03620.
- 1-Phosphatidyl-D-myo-inositol 4,5-bisphosphate => 1-Phosphatidyl-1D-myo-inositol 4-phosphate. 1-Phosphatidyl-D-myo-inositol 4,5-bisphosphate + H2O <=> 1-Phosphatidyl-1D-myo-inositol 4-phosphate + Orthophosphate (R04404, EC 3.1.3.36). Catalysed by inositol polyphosphate 5-phosphatase INPP5B/F: BCIN_10g03760; synaptojanin: BCIN_01g05920.
- 1-Phosphatidyl-D-myo-inositol => 1-Phosphatidyl-1D-myo-inositol 3-phosphate. ATP + 1-Phosphatidyl-D-myo-inositol <=> ADP + 1-Phosphatidyl-1D-myo-inositol 3-phosphate (R03362, EC 2.7.1.137). Catalysed by phosphatidylinositol 3-kinase: BCIN_08g04360.
- 1-Phosphatidyl-1D-myo-inositol 3-phosphate => 1-Phosphatidyl-1D-myo-inositol 3,5-bisphosphate. ATP + 1-Phosphatidyl-1D-myo-inositol 3-phosphate <=> ADP + 1-Phosphatidyl-1D-myo-inositol 3,5-bisphosphate (R05802, EC 2.7.1.150). Catalysed by 1-phosphatidylinositol-3-phosphate 5-kinase: Bcfab1 (BCIN_06g02360).
- 1-Phosphatidyl-1D-myo-inositol 3,5-bisphosphate => 1-Phosphatidyl-1D-myo-inositol 5-phosphate. 1-Phosphatidyl-1D-myo-inositol 3,5-bisphosphate + H2O <=> 1-Phosphatidyl-1D-myo-inositol 5-phosphate + Orthophosphate (R10928, EC 3.1.3.95). Catalysed by myotubularin-related protein 6/7/8: Bcymr1 (BCIN_10g05420).
- Phosphatidylinositol-3,4,5-trisphosphate => 1-Phosphatidyl-1D-myo-inositol 3,4-bisphosphate. Phosphatidylinositol-3,4,5-trisphosphate + H2O <=> 1-Phosphatidyl-1D-myo-inositol 3,4-bisphosphate + Orthophosphate (R09827, EC 3.1.3.36). Catalysed by inositol polyphosphate 5-phosphatase INPP5B/F: BCIN_10g03760; synaptojanin: BCIN_01g05920.
- 1-Phosphatidyl-1D-myo-inositol 4-phosphate => 1,2-Diacyl-sn-glycerol + 1D-myo-Inositol 1,4-bisphosphate. 1-Phosphatidyl-1D-myo-inositol 4-phosphate + H2O <=> 1D-myo-Inositol 1,4-bisphosphate + 1,2-Diacyl-sn-glycerol (R10952, EC 3.1.4.11). Catalysed by phosphatidylinositol phospholipase C, delta: Bcplc1.
- 1-Phosphatidyl-1D-myo-inositol 4-phosphate => 1-Phosphatidyl-D-myo-inositol. 1-Phosphatidyl-1D-myo-inositol 4-phosphate + H2O <=> 1-Phosphatidyl-D-myo-inositol + Orthophosphate (R11680, EC 3.1.3.-). Catalysed by phosphatidylinositol 4-phosphatase: Bcsac1 (BCIN_01g01700).
- 1-Phosphatidyl-D-myo-inositol => 1-Phosphatidyl-1D-myo-inositol 5-phosphate. ATP + 1-Phosphatidyl-D-myo-inositol <=> ADP + 1-Phosphatidyl-1D-myo-inositol 5-phosphate (R10951, EC 2.7.1.150). Catalysed by 1-phosphatidylinositol-3-phosphate 5-kinase: Bcfab1.

Other genes on the map:
- Bcpkc1 (BCIN_12g04680): Bcpkc1 [K02677; EC 2.7.11.13]
- Bc4 (BCIN_07g05520): Bc4 [K02183]
- BCIN_09g01920: hypothetical protein [K02183]
- Bccmd1 (BCIN_11g01280): Bccmd1 [K02183]

Compounds on the reference map, across all species:
Calcium cation; myo-Inositol; CDP-diacylglycerol; Phosphatidate; 1,2-Diacyl-sn-glycerol; Inositol 1-phosphate; 1-Phosphatidyl-D-myo-inositol; Phytic acid; 1D-myo-Inositol 1,4-bisphosphate; 1D-myo-Inositol 1,3,4-trisphosphate; D-myo-Inositol 1,4,5-trisphosphate; 1D-myo-Inositol 1,3,4,5-tetrakisphosphate; 1-Phosphatidyl-1D-myo-inositol 4-phosphate; 1D-myo-Inositol 1,3,4,5,6-pentakisphosphate; myo-Inositol 4-phosphate; 1D-myo-Inositol 3-phosphate; D-myo-Inositol 1,3-bisphosphate; D-myo-Inositol 3,4-bisphosphate; 1D-myo-Inositol 1,3,4,6-tetrakisphosphate; 1-Phosphatidyl-1D-myo-inositol 3-phosphate; 1-Phosphatidyl-D-myo-inositol 4,5-bisphosphate; Phosphatidylinositol-3,4,5-trisphosphate; 1-Diphosinositol pentakisphosphate; 5-PP-InsP5; 1-Phosphatidyl-1D-myo-inositol 3,4-bisphosphate; 1D-myo-Inositol 1,4,5,6-tetrakisphosphate; 1-Phosphatidyl-1D-myo-inositol 3,5-bisphosphate; 1-Phosphatidyl-1D-myo-inositol 5-phosphate; 1D-myo-Inositol 1,5-bis(diphosphate) 2,3,4,6-tetrakisphosphate

Related pathways:
- Endocytosis
